UMP biosynthesis via de novo pathway in Malikia granosa

Class: Pyrimidine metabolism. Proteins placed by automatic annotation (unreviewed entries).

Sub-pathway: (S)-dihydroorotate from bicarbonate
Step 1 of 3: carbamoyl-phosphate synthase (glutamine-hydrolyzing) (EC 6.3.5.5); glutaminase (EC 3.5.1.2). Genes: carA (C6P64_14005, A0A2S9K256)
  hydrogencarbonate + L-glutamine + 2 ATP + H2O = carbamoyl phosphate + L-glutamate + 2 ADP + phosphate + 2 H(+) [RHEA:18633]
  L-glutamine + H2O = L-glutamate + NH4(+) [RHEA:15889]
Step 1 of 3: carbamoyl-phosphate synthase (glutamine-hydrolyzing) (EC 6.3.5.5); carbamoyl-phosphate synthase (ammonia) (EC 6.3.4.16). Genes: carB (C6P64_14010, A0A2S9K1X3)
  hydrogencarbonate + L-glutamine + 2 ATP + H2O = carbamoyl phosphate + L-glutamate + 2 ADP + phosphate + 2 H(+) [RHEA:18633]
  hydrogencarbonate + NH4(+) + 2 ATP = carbamoyl phosphate + 2 ADP + phosphate + 2 H(+) [RHEA:18029]
Step 2 of 3: aspartate carbamoyltransferase (EC 2.1.3.2). Genes: pyrB (C6P64_05870, A0A2S9K6Q8)
  carbamoyl phosphate + L-aspartate = N-carbamoyl-L-aspartate + phosphate + H(+) [RHEA:20013]
Step 3 of 3: dihydroorotase (EC 3.5.2.3). Genes: pyrC (C6P64_00880, A0A2S9K996)
  (S)-dihydroorotate + H2O = N-carbamoyl-L-aspartate + H(+) [RHEA:24296]

Sub-pathway: orotate from (S)-dihydroorotate (quinone route)
Step 1 of 1: dihydroorotate dehydrogenase (quinone) (EC 1.3.5.2). Genes: pyrD (C6P64_08480, A0A2S9K566)
  (S)-dihydroorotate + a quinone = orotate + a quinol [RHEA:30187]

Sub-pathway: UMP from orotate
Step 1 of 2: orotate phosphoribosyltransferase (EC 2.4.2.10). Genes: pyrE (C6P64_00945, A0A2S9K9K2)
  orotidine 5'-phosphate + diphosphate = orotate + 5-phospho-alpha-D-ribose 1-diphosphate [RHEA:10380]
Step 2 of 2: orotidine-5'-phosphate decarboxylase (EC 4.1.1.23). Genes: pyrF (C6P64_03365, A0A2S9K829)
  orotidine 5'-phosphate + H(+) = UMP + CO2 [RHEA:11596]
